Vesicle trafficking > multi-pathway trafficking regulation > vesicle tethering > RAB5-RAB7-dependent pathway > small GTPase (RAB5)
Manihot esculenta, MapMan bin assignment (MapMan store resource 540)

Identifier: 22.5.2.5.1
Parent bin: Vesicle trafficking > multi-pathway trafficking regulation > vesicle tethering > RAB5-RAB7-dependent pathway

Genes assigned to this bin (4):
- LOC110610541 (ras-related protein RHN1)
- LOC110612198 (ras-related protein RABF2b)
- LOC110613522 (ras-related protein RHN1)
- LOC110624892 (ras-related protein RABF1)
